One subsystem of EMBL GEMs Haliscomenobacter hydrossis DSM 1100, a genome-scale metabolic model of Haliscomenobacter hydrossis DSM 1100: 13 reactions and 9 genes.
The model file names no subsystems; reactions are grouped by the subsystem or pathway that their identifiers have in BiGG, VMH, KEGG or MetaCyc, so a group may be only a fragment of its pathway.

1. 4-Coumarate:Coa Ligase (AMP-Forming), EC 6.2.1.12
   ATP + CoA + Trans 4 Hydroxycinnamate → AMP + Diphosphate + P coumaroyl CoA C30H38N7O18P3S1  (cytosol)
   Genes: WP_013762937.1

2. Enoyl CoA hydratasealdolase
   H2O + P coumaroyl CoA C30H38N7O18P3S1 → Acetyl-CoA + 4-Hydroxybenzaldehyde  (cytosol)

3. 4 hydroxybenzoate NADPHoxygen oxidoreductase  3 hydroxylating, EC 1.14.13.33
   4-Hydroxybenzoate + H+ + NADPH + O2 → H2O + NADP+ + 3,4-Dihydroxybenzoate  (cytosol)
   Genes: WP_013767368.1

4. Protocatechuate 3 4 dioxygenase, EC 1.13.11.3
   O2 + 3,4-Dihydroxybenzoate → 2 H+ + Cis,cis-Butadiene-1,2,4-tricarboxylate  (cytosol)
   Genes: WP_013767366.1 and WP_044235591.1

5. MUCCY kt, EC 5.5.1.2
   H+ + Cis,cis-Butadiene-1,2,4-tricarboxylate → 4-Carboxymuconolactone  (cytosol)
   Genes: WP_013767362.1

6. 4CMLCL kt, EC 4.1.1.44
   H+ + 4-Carboxymuconolactone → CO2 + 5-Oxo-4,5-dihydrofuran-2-acetate  (cytosol)

7. 3-oxoadipate enol-lactone hydrolase, EC 3.1.1.24
   H2O + 5-Oxo-4,5-dihydrofuran-2-acetate → H+ + 3-Oxoadipate  (cytosol)
   Genes: WP_013767367.1 or WP_013768000.1

8. 3-oxoadipate CoA-transferase, EC 2.8.3.6
   Succinyl-CoA + 3-Oxoadipate → 3-Oxoadipyl-CoA + Succinate  (cytosol)

9. Coniferyl alcohol dehydrogenase
   NAD+ + Coniferol → H+ + NADH + Coniferyl aldehyde  (cytosol)

10. Coniferyl aldehyde dehydrogenase, EC 1.2.1.68
   H2O + NAD+ + Coniferyl aldehyde → 2 H+ + NADH + Ferulate  (cytosol)
   Genes: WP_013766847.1

11. Feruloyl coenzyme A synthetase  AMP forming, EC 6.2.1.34
   ATP + CoA + Ferulate → AMP + Diphosphate + Feruloyl-CoA  (cytosol)
   Genes: WP_013762937.1

12. Enoyl coa hydratasealdolase, EC 4.1.2.41
   H2O + Feruloyl-CoA → Acetyl-CoA + Vanillin  (cytosol)

13. Dehydroshikimate dehydratase, EC 4.2.1.118
   3-Dehydroshikimate → H2O + 3,4-Dihydroxybenzoate  (cytosol)
   Genes: WP_013765956.1

Subsystem: Aromatic Compounds Degradation, B Ketoadipate pathway